UMP biosynthesis via de novo pathway in Paramagnetospirillum marisnigri

Class: Pyrimidine metabolism. Proteins placed by automatic annotation (unreviewed entries).

Sub-pathway: (S)-dihydroorotate from bicarbonate
Step 1 of 3: carbamoyl-phosphate synthase (glutamine-hydrolyzing) (EC 6.3.5.5); glutaminase (EC 3.5.1.2). Genes: carA (A6A04_18950, A0A178MLQ2)
  hydrogencarbonate + L-glutamine + 2 ATP + H2O = carbamoyl phosphate + L-glutamate + 2 ADP + phosphate + 2 H(+) [RHEA:18633]
  L-glutamine + H2O = L-glutamate + NH4(+) [RHEA:15889]
Step 1 of 3: carbamoyl-phosphate synthase (glutamine-hydrolyzing) (EC 6.3.5.5); carbamoyl-phosphate synthase (ammonia) (EC 6.3.4.16). Genes: carB (A6A04_18955, A0A178MLS1)
  hydrogencarbonate + L-glutamine + 2 ATP + H2O = carbamoyl phosphate + L-glutamate + 2 ADP + phosphate + 2 H(+) [RHEA:18633]
  hydrogencarbonate + NH4(+) + 2 ATP = carbamoyl phosphate + 2 ADP + phosphate + 2 H(+) [RHEA:18029]
Step 2 of 3: aspartate carbamoyltransferase (EC 2.1.3.2). Genes: pyrB (A6A04_05640, A0A178MEX0)
  carbamoyl phosphate + L-aspartate = N-carbamoyl-L-aspartate + phosphate + H(+) [RHEA:20013]
Step 3 of 3: dihydroorotase (EC 3.5.2.3). Genes: pyrC (A6A04_05645, A0A178MF44)
  (S)-dihydroorotate + H2O = N-carbamoyl-L-aspartate + H(+) [RHEA:24296]

Sub-pathway: orotate from (S)-dihydroorotate (quinone route)
Step 1 of 1: dihydroorotate dehydrogenase (quinone) (EC 1.3.5.2). Genes: pyrD (A6A04_01900, A0A178MQ30)
  (S)-dihydroorotate + a quinone = orotate + a quinol [RHEA:30187]

Sub-pathway: UMP from orotate
Step 1 of 2: orotate phosphoribosyltransferase (EC 2.4.2.10). Genes: pyrE (A6A04_09700, A0A178M3Y8)
  orotidine 5'-phosphate + diphosphate = orotate + 5-phospho-alpha-D-ribose 1-diphosphate [RHEA:10380]
Step 2 of 2: orotidine-5'-phosphate decarboxylase (EC 4.1.1.23). Genes: pyrF (A6A04_02195, A0A178MQC2)
  orotidine 5'-phosphate + H(+) = UMP + CO2 [RHEA:11596]

Not placed at a step:
Other members. Genes: A6A04_08465 (A0A178M576)
